Organism: Kosakonia quasisacchari. Proteins placed by automatic annotation (unreviewed entries).

Sub-pathway: GMP from guanine
Step 1 of 1: hypoxanthine phosphoribosyltransferase (EC 2.4.2.8); xanthine phosphoribosyltransferase (EC 2.4.2.22). Genes: gpt (E0L21_12420, A0A4R0HGD6)
  GMP + diphosphate = guanine + 5-phospho-alpha-D-ribose 1-diphosphate [RHEA:25424]
  IMP + diphosphate = hypoxanthine + 5-phospho-alpha-D-ribose 1-diphosphate [RHEA:17973]
  XMP + diphosphate = xanthine + 5-phospho-alpha-D-ribose 1-diphosphate [RHEA:10800]

Not placed at a step:
Member: inosine kinase (EC 2.7.1.73). Genes: gsk (E0L21_00235, A0A4R0HYH7)
  guanosine + ATP = GMP + ADP + H(+) [RHEA:27710]
  inosine + ATP = IMP + ADP + H(+) [RHEA:21140]

Pathway: GMP biosynthesis via salvage pathway (purine metabolism) in Kosakonia quasisacchari.
